# Citrate cycle (TCA cycle) - Streptomyces kordofanensis
KEGG pathway skor00020
Organism: Streptomyces kordofanensis (Prokaryotes > Bacteria > Actinomycetota > Streptomyces)
The steps and any description are KEGG's general ones. This genome's genes are matched to them by orthology.
Only part of this genome's gene assignments is listed here.
Class: Metabolism > Carbohydrate metabolism

The citrate cycle (TCA cycle, Krebs cycle) is an important aerobic pathway for the final steps of the oxidation of carbohydrates and fatty acids. The cycle starts with acetyl-CoA, the activated form of acetate, derived from glycolysis and pyruvate oxidation for carbohydrates and from beta oxidation of fatty acids. The two-carbon acetyl group in acetyl-CoA is transferred to the four-carbon compound of oxaloacetate to form the six-carbon compound of citrate. In a series of reactions two carbons in citrate are oxidized to CO2 and the reaction pathway supplies NADH for use in the oxidative phosphorylation and other metabolic processes. The pathway also supplies important precursor metabolites including 2-oxoglutarate. At the end of the cycle the remaining four-carbon part is transformed back to oxaloacetate. According to the genome sequence data, many organisms seem to lack genes for the full cycle, but contain genes for specific segments.

## Reactions
  Enzyme N6-(dihydrolipoyl)lysine <=> Enzyme N6-(lipoyl)lysine. Enzyme N6-(dihydrolipoyl)lysine + NAD+ <=> Enzyme N6-(lipoyl)lysine + NADH + H+ (R07618, EC 1.8.1.4). Catalysed by dihydrolipoyl dehydrogenase: lpdA (LUW75_12095), lpdA (LUW75_18535).
  Succinyl-CoA <=> Succinate. ATP + Succinate + CoA <=> ADP + Orthophosphate + Succinyl-CoA (R00405, EC 6.2.1.5). Catalysed by succinyl-CoA synthetase alpha subunit: sucD (LUW75_08175); succinyl-CoA synthetase beta subunit: sucC (LUW75_08180).

## Modules complete in this genome
  Citrate cycle, second carbon oxidation, 2-oxoglutarate => oxaloacetate (M00011)
